Predicted complex ATP1B2-C1orf162-CASD1-COX1 and others
Organism: Homo sapiens
Complex Portal accession: CPX-15481

Components:
- COX7A2L (Cytochrome c oxidase subunit 7A2-like, mitochondrial, UniProt O14548)
- OPLAH (5-oxoprolinase, UniProt O14841)
- UQCRQ (Cytochrome b-c1 complex subunit 8, UniProt O14949)
- LAT (Linker for activation of T-cells family member 1, UniProt O43561)
- CYTB (Cytochrome b, UniProt P00156)
- COX1 (Cytochrome c oxidase subunit 1, UniProt P00395)
- COX3 (Cytochrome c oxidase subunit 3, UniProt P00414)
- COX6C (Cytochrome c oxidase subunit 6C, UniProt P09669)
- COX5B (Cytochrome c oxidase subunit 5B, mitochondrial, UniProt P10606)
- COX6A1 (Cytochrome c oxidase subunit 6A1, mitochondrial, UniProt P12074)
- UNG (Uracil-DNA glycosylase, UniProt P13051)
- COX4I1 (Cytochrome c oxidase subunit 4 isoform 1, mitochondrial, UniProt P13073)
- COX7A2 (Cytochrome c oxidase subunit 7A2, mitochondrial, UniProt P14406)
- ATP1B2 (Sodium/potassium-transporting ATPase subunit beta-2, UniProt P14415)
- COX6B1 (Cytochrome c oxidase subunit 6B1, UniProt P14854)
- UQCRB (Cytochrome b-c1 complex subunit 7, UniProt P14927)
- COX7C (Cytochrome c oxidase subunit 7C, mitochondrial, UniProt P15954)
- COX5A (Cytochrome c oxidase subunit 5A, mitochondrial, UniProt P20674)
- UQCRC2 (Cytochrome b-c1 complex subunit 2, mitochondrial, UniProt P22695)
- UQCRC1 (Cytochrome b-c1 complex subunit 1, mitochondrial, UniProt P31930)
- UQCRFS1 (Cytochrome b-c1 complex subunit Rieske, mitochondrial, UniProt P47985)
- LYRM7 (Complex III assembly factor LYRM7, UniProt Q5U5X0)
- TMEM220 (Transmembrane protein 220, UniProt Q6QAJ8)
- C1orf162 (Transmembrane protein C1orf162, UniProt Q8NEQ5)
- MBOAT7 (Membrane-bound acylglycerophosphatidylinositol O-acyltransferase MBOAT7, UniProt Q96N66)
- CASD1 (N-acetylneuraminate (7)9-O-acetyltransferase, UniProt Q96PB1)
- PTGES2 (Prostaglandin E synthase 2, UniProt Q9H7Z7)
- UQCR10 (Cytochrome b-c1 complex subunit 9, UniProt Q9UDW1)
- STOML2 (Stomatin-like protein 2, mitochondrial, UniProt Q9UJZ1)
- GPR34 (Probable G protein-coupled receptor 34, UniProt Q9UPC5)
- CPQ (Carboxypeptidase Q, UniProt Q9Y646)

hu.MAP: huMAP3_12457.1
Evidence: machine learning method evidence used in automatic assertion (ECO:0008004)